Cell wall biosynthesis in uncultured Ruminococcus sp ERR1022403
Subsystem of AGORA2 uncultured Ruminococcus sp ERR1022403, a genome-scale metabolic model of uncultured Ruminococcus sp ERR1022403, version 2.01. It holds 63 reactions and 58 genes.

- N-acetylmuramate 6-phosphate + H2O -> N-acetyl-D-glucosamine 6-phosphate(2-) + D-lactate in the cytosol. N-acetylmuramate 6-phosphate hydrolase (EC 4.2.1.126), encoded by uncultured_Ruminococcus_sp_ERR1022403.RAST.CDS.3289.
- N-Acetyl-D-glucosamine(anhydrous)N-Acetylmuramyl-tripeptide + H2O -> L-alanine-D-glutamate-meso-2,6-diaminoheptanedioate + N-Acetyl-D-glucosamine(anhydrous)N-Acetylmuramic acid in the cytosol. N-Acetyl-D-glucosamine(anhydrous)N-Acetylmuramyl-tripeptide amidase, encoded by uncultured_Ruminococcus_sp_ERR1022403.RAST.CDS.5160 or uncultured_Ruminococcus_sp_ERR1022403.RAST.CDS.1876 or uncultured_Ruminococcus_sp_ERR1022403.RAST.CDS.253 or uncultured_Ruminococcus_sp_ERR1022403.RAST.CDS.3319 or uncultured_Ruminococcus_sp_ERR1022403.RAST.CDS.3177 or uncultured_Ruminococcus_sp_ERR1022403.RAST.CDS.4164 or uncultured_Ruminococcus_sp_ERR1022403.RAST.CDS.4653.
- 1,6-anhydrous-N-Acetylmuramyl-tripeptide + H2O -> L-alanine-D-glutamate-meso-2,6-diaminoheptanedioate + 1,6-anhydrous-N-Acetylmuramate in the cytosol. anhydrous-N-Acetylmuramyl-tripeptide amidase, encoded by uncultured_Ruminococcus_sp_ERR1022403.RAST.CDS.3177 or uncultured_Ruminococcus_sp_ERR1022403.RAST.CDS.4653 or uncultured_Ruminococcus_sp_ERR1022403.RAST.CDS.4164 or uncultured_Ruminococcus_sp_ERR1022403.RAST.CDS.1876 or uncultured_Ruminococcus_sp_ERR1022403.RAST.CDS.5160 or uncultured_Ruminococcus_sp_ERR1022403.RAST.CDS.3319 or uncultured_Ruminococcus_sp_ERR1022403.RAST.CDS.253.
- 1,6-anhydrous-N-Acetylmuramyl-tetrapeptide + H2O -> L-alanine-D-glutamate-meso-2,6-diaminoheptanedioate-D-alanine + 1,6-anhydrous-N-Acetylmuramate in the cytosol. anhydrous-N-Acetylmuramyl-tetrapeptide amidase, encoded by uncultured_Ruminococcus_sp_ERR1022403.RAST.CDS.3177 or uncultured_Ruminococcus_sp_ERR1022403.RAST.CDS.4164 or uncultured_Ruminococcus_sp_ERR1022403.RAST.CDS.4653 or uncultured_Ruminococcus_sp_ERR1022403.RAST.CDS.5160 or uncultured_Ruminococcus_sp_ERR1022403.RAST.CDS.1876 or uncultured_Ruminococcus_sp_ERR1022403.RAST.CDS.253 or uncultured_Ruminococcus_sp_ERR1022403.RAST.CDS.3319.
- N-Acetyl-beta-D-mannosaminyl-1,4-N-acetyl-D- glucosaminyldiphosphoundecaprenol + 45 CDPglycerol <-> 45 CMP + 45 H+ + Prenol-45n teichoic acid in the cytosol. CDP-glycerol polyglycerophosphate glycerophosphotransferase, no gene assigned.
- 45 D-alanine + 45 ATP + Prenol-45n teichoic acid -> 45 AMP + 45 H2O + 45 Diphosphate + Prenol-45n teichoic acid-alanine substituted in the cytosol. D-alanine-polyphosphoribitol ligase, no gene assigned.
- Peptidoglycan polymer (n-1 subunits) + Prenol-45n teichoic acid-alanine substituted <-> glycerol teichoic acid (n=45), linked, D-ala substituted + Undecaprenyl phosphate in the cytosol. Teichoic acid D-alanine substituted export, encoded by uncultured_Ruminococcus_sp_ERR1022403.RAST.CDS.1451 or uncultured_Ruminococcus_sp_ERR1022403.RAST.CDS.4659 or uncultured_Ruminococcus_sp_ERR1022403.RAST.CDS.2113.
- UDP-N-acetyl-alpha-D-glucosamine(2-) + Undecaprenyl phosphate -> UMP + Undecaprenyl diphospho N-acetyl-glucosamine in the cytosol. UDP-N-acetylglucosamine:undecaprenylphosphate N-acetylglucosamine -1-phosphate transferase (EC 2.7.8.33), encoded by uncultured_Ruminococcus_sp_ERR1022403.RAST.CDS.239.
- H2O + 30 UDP-N-acetyl-D-galactosamine(2-) + 30 UDPglucose <-> minor teichoic acid (acetylgalactosamine glucose phosphate, n=30) + 30 UDP + 30 UMP in the cytosol. Minor teichoic acid synthesis (n=30), no gene assigned.
- 45 UDP-N-acetyl-D-galactosamine(2-) + 45 UDP-D-glucuronate <-> 45 H+ + teichuronic acid (GlcA + GalNac, 45 repeating unit) + 45 UDP + 45 UMP in the cytosol. teichuronic acid n=45 unlinked GalNAc-GlcA repeated, encoded by uncultured_Ruminococcus_sp_ERR1022403.RAST.CDS.4654.
- UDP-N-acetylmuramoyl-L-alanyl-gamma-D-glutamyl-L-lysyl-D-alanyl-D-alanine + Undecaprenyl phosphate -> Undecaprenyl-diphospho-N-acetylmuramoyl-L-alanyl-gamma-D-glutamyl-L-lysyl-D-alanyl-D-alanine + UMP in the cytosol. phospho-N-acetylmuramoyl-pentapeptide-transferase (gamma-glutamate) (EC 2.7.8.13), encoded by uncultured_Ruminococcus_sp_ERR1022403.RAST.CDS.3682 or uncultured_Ruminococcus_sp_ERR1022403.RAST.CDS.3928.
- Undecaprenyl-diphospho-N-acetylmuramoyl-L-alanyl-gamma-D-glutamyl-L-lysyl-D-alanyl-D-alanine + UDP-N-acetyl-alpha-D-glucosamine(2-) -> H+ + Undecaprenyl-diphospho-N-acetylmuramoyl-(N-acetylglucosamine)-L-alanyl-gamma-D-glutamyl-L-lysyl-D-alanyl-D-alanine + UDP in the cytosol. UDP-N-acetylglucosamine-N-acetylmuramyl-(pentapeptide)pyrophosphoryl-undecaprenol N-acetylglucosamine transferase (EC 2.4.1.227), encoded by uncultured_Ruminococcus_sp_ERR1022403.RAST.CDS.4144 or uncultured_Ruminococcus_sp_ERR1022403.RAST.CDS.3680.
- ATP + Ammonium + Undecaprenyl-diphospho-N-acetylmuramoyl-(N-acetylglucosamine)-L-alanyl-gamma-D-glutamyl-L-lysyl-D-alanyl-D-alanine -> ADP + H+ + phosphate + Undecaprenyl-diphospho-N-acetylmuramoyl-(N-acetylglucosamine)-L-alanyl-D-isoglutaminyl-L-lysyl-D-alanyl-D-alanine in the cytosol. glutamine synthetase (uaaGgla) (EC 6.3.1.2), encoded by uncultured_Ruminococcus_sp_ERR1022403.RAST.CDS.1457.
- Undecaprenyl phosphate + UDP-N-acetylmuramoyl-L-alanyl-D-glutamyl-meso-2,6-diaminopimeloyl-D-alanyl-D-alanine -> Undecaprenyl-diphospho-N-acetylmuramoyl-L-alanyl-D-glutamyl-meso-2,6-diaminopimeloyl-D-alanyl-D-alanine + UMP in the cytosol. phospho-N-acetylmuramoyl-pentapeptide-transferase (meso-2,6-diaminopimelate) (EC 2.7.8.13), encoded by uncultured_Ruminococcus_sp_ERR1022403.RAST.CDS.3928 or uncultured_Ruminococcus_sp_ERR1022403.RAST.CDS.3682.
- UDP-N-acetyl-alpha-D-glucosamine(2-) + Undecaprenyl-diphospho-N-acetylmuramoyl-L-alanyl-D-glutamyl-meso-2,6-diaminopimeloyl-D-alanyl-D-alanine -> H+ + Undecaprenyl-diphospho-N-acetylmuramoyl-(N-acetylglucosamine)-L-ala-D-glu-meso-2,6-diaminopimeloyl-D-ala-D-ala + UDP in the cytosol. UDP-N-acetylglucosamine-N-acetylmuramyl-(pentapeptide)pyrophosphoryl-undecaprenol N-acetylglucosamine transferase (EC 2.4.1.227), encoded by uncultured_Ruminococcus_sp_ERR1022403.RAST.CDS.4144 or uncultured_Ruminococcus_sp_ERR1022403.RAST.CDS.3680.
- ATP + Ammonium + Undecaprenyl-diphospho-N-acetylmuramoyl-(N-acetylglucosamine)-L-ala-D-glu-meso-2,6-diaminopimeloyl-D-ala-D-ala -> ADP + H+ + phosphate + Undecaprenyl-diphospho-N-acetylmuramoyl-(N-acetylglucosamine)-L-alanyl-D-glutaminyl-meso-2,6-diaminopimeloyl-D-alanyl-D-alanine in the cytosol. glutamine synthetase (uaagmda) (EC 6.3.1.2), encoded by uncultured_Ruminococcus_sp_ERR1022403.RAST.CDS.1457.
- Peptidoglycan polymer (n-1 subunits) + H+ + Undecaprenyl-diphospho-N-acetylmuramoyl-(N-acetylglucosamine)-L-ala-D-glu-meso-2,6-diaminopimeloyl-D-ala-D-ala -> Peptidoglycan polymer (n subunits) + CO2 + Undecaprenyl diphosphate in the cytosol. Peptidoglycan subunit synthesis, encoded by uncultured_Ruminococcus_sp_ERR1022403.RAST.CDS.1653 or uncultured_Ruminococcus_sp_ERR1022403.RAST.CDS.4836 or uncultured_Ruminococcus_sp_ERR1022403.RAST.CDS.1581 or uncultured_Ruminococcus_sp_ERR1022403.RAST.CDS.2547.
- 2 O16 antigen undecaprenyl diphosphate <-> H+ + (O16 antigen)x2 undecaprenyl diphosphate + Undecaprenyl diphosphate in the cytosol. O16 antigen polymerase (periplasm), encoded by uncultured_Ruminococcus_sp_ERR1022403.RAST.CDS.601 or uncultured_Ruminococcus_sp_ERR1022403.RAST.CDS.1583.
- (O16 antigen)x2 undecaprenyl diphosphate + O16 antigen undecaprenyl diphosphate <-> H+ + (O16 antigen)x3 undecaprenyl diphosphate + Undecaprenyl diphosphate in the cytosol. O16 antigen polymerase (periplasm), encoded by uncultured_Ruminococcus_sp_ERR1022403.RAST.CDS.1583 or uncultured_Ruminococcus_sp_ERR1022403.RAST.CDS.601.
- H2O + Undecaprenyl diphosphate -> H+ + phosphate + Undecaprenyl phosphate in the cytosol. undecaprenyl-diphosphatase (EC 3.6.1.27), encoded by uncultured_Ruminococcus_sp_ERR1022403.RAST.CDS.4249 or uncultured_Ruminococcus_sp_ERR1022403.RAST.CDS.3379 or uncultured_Ruminococcus_sp_ERR1022403.RAST.CDS.1197 or uncultured_Ruminococcus_sp_ERR1022403.RAST.CDS.1387.
- Peptidoglycan polymer (n-1 subunits) + Prenol-45n teichoic acid-glucose substituted <-> glycerol teichoic acid (n=45), linked, glucose substituted + Undecaprenyl phosphate in the cytosol. Teichoic acid glucose substituted export, encoded by uncultured_Ruminococcus_sp_ERR1022403.RAST.CDS.1451 or uncultured_Ruminococcus_sp_ERR1022403.RAST.CDS.4659 or uncultured_Ruminococcus_sp_ERR1022403.RAST.CDS.2113.
- Peptidoglycan polymer (n-1 subunits) + Prenol-45n teichoic acid <-> glycerol teichoic acid (n=45), linked, unsubstituted + Undecaprenyl phosphate in the cytosol. Teichoic acid unsubstituted export, encoded by uncultured_Ruminococcus_sp_ERR1022403.RAST.CDS.2113 or uncultured_Ruminococcus_sp_ERR1022403.RAST.CDS.4659 or uncultured_Ruminococcus_sp_ERR1022403.RAST.CDS.1451.
- Prenol-45n teichoic acid + 45 UDPglucose <-> 45 H+ + Prenol-45n teichoic acid-glucose substituted + 45 UDP in the cytosol. Polyglycerol-phosphate alpha-glucosyltransferase, no gene assigned.
- Acetyl-CoA + D-Glucosamine 1-phosphate -> N-Acetyl-D-glucosamine 1-phosphate + CoA + H+ in the cytosol. glucosamine-1-phosphate N-acetyltransferase (EC 2.3.1.157), encoded by (uncultured_Ruminococcus_sp_ERR1022403.RAST.CDS.3980 or uncultured_Ruminococcus_sp_ERR1022403.RAST.CDS.1327) and uncultured_Ruminococcus_sp_ERR1022403.RAST.CDS.1327.
- ATP + Ammonium + Undecaprenyl-diphospho-N-acetylmuramoyl-(N-acetylglucosamine)-L-alanyl-D-glutamyl-L-lysyl-D-alanyl-D-alanine -> ADP + H+ + phosphate + Undecaprenyl-diphospho-N-acetylmuramoyl-(N-acetylglucosamine)-L-alanyl-D-glutaminyl-L-lysyl-D-alanyl-D-alanine in the cytosol. glutamine synthetase (uaaAgld) (EC 6.3.1.2), encoded by uncultured_Ruminococcus_sp_ERR1022403.RAST.CDS.1457.
- 1,2-Diisoheptadecanoyl-sn-glycerol + UDPglucose <-> H+ + Monoglucosyl-1,2 diisoheptadecanoylglycerol + UDP in the cytosol. isoheptadecanoyl-UDP-glucosyltransferase (monoglucosyl), encoded by uncultured_Ruminococcus_sp_ERR1022403.RAST.CDS.2737.
- Monoglucosyl-1,2 diisoheptadecanoylglycerol + UDPglucose <-> Diglucosyl-1,2 diisoheptadecanoylglycerol + H+ + UDP in the cytosol. isoheptadecanoyl-UDP-glucosyltransferase (diglucosyl), encoded by uncultured_Ruminococcus_sp_ERR1022403.RAST.CDS.2737.
- 1,2-Diisopentadecanoyl-sn-glycerol + UDPglucose <-> H+ + Monoglucosyl-1,2 diisopentadecanoylglycerol + UDP in the cytosol. isopentadecanoyl-UDP-glucosyltransferase (monoglucosyl), encoded by uncultured_Ruminococcus_sp_ERR1022403.RAST.CDS.2737.
- Monoglucosyl-1,2 diisopentadecanoylglycerol + UDPglucose <-> Diglucosyl-1,2 diisopentadecanoylglycerol + H+ + UDP in the cytosol. isopentadecanoyl-UDP-glucosyltransferase (diglucosyl), encoded by uncultured_Ruminococcus_sp_ERR1022403.RAST.CDS.2737.
- 1,2-Diisotetradecanoyl-sn-glycerol + UDPglucose <-> H+ + Monoglucosyl-1,2 diisotetradecanoylglycerol + UDP in the cytosol. isotetradecanoyl-UDP-glucosyltransferase (monoglucosyl), encoded by uncultured_Ruminococcus_sp_ERR1022403.RAST.CDS.2737.
- Monoglucosyl-1,2 diisotetradecanoylglycerol + UDPglucose <-> Diglucosyl-1,2 diisotetradecanoylglycerol + H+ + UDP in the cytosol. isotetradecanoyl-UDP-glucosyltransferase (diglucosyl), encoded by uncultured_Ruminococcus_sp_ERR1022403.RAST.CDS.2737.
- 1,2-Diisohexadecanoyl-sn-glycerol + UDPglucose <-> H+ + Monoglucosyl-1,2 diisohexadecanoylglycerol + UDP in the cytosol. isohexadecanoyl-UDP-glucosyltransferase (monoglucosyl), encoded by uncultured_Ruminococcus_sp_ERR1022403.RAST.CDS.2737.
- Monoglucosyl-1,2 diisohexadecanoylglycerol + UDPglucose <-> Diglucosyl-1,2 diisohexadecanoylglycerol + H+ + UDP in the cytosol. isohexadecanoyl-UDP-glucosyltransferase (diglucosyl), encoded by uncultured_Ruminococcus_sp_ERR1022403.RAST.CDS.2737.
- H2O + two disacharide linked murein units, pentapeptide crosslinked tetrapeptide (A2pm->D-ala) (middle of chain) <-> D-alanine + two disacharide linked murein units, tetrapeptide corsslinked tetrapeptide (A2pm->D-ala) (middle of chain) in the cytosol. murein D,D-carboxypeptidase (murein5px4p) (periplasm), encoded by uncultured_Ruminococcus_sp_ERR1022403.RAST.CDS.3391 or uncultured_Ruminococcus_sp_ERR1022403.RAST.CDS.2014 or uncultured_Ruminococcus_sp_ERR1022403.RAST.CDS.1914 or uncultured_Ruminococcus_sp_ERR1022403.RAST.CDS.4830 or uncultured_Ruminococcus_sp_ERR1022403.RAST.CDS.5714 or uncultured_Ruminococcus_sp_ERR1022403.RAST.CDS.4026 or uncultured_Ruminococcus_sp_ERR1022403.RAST.CDS.1105 or uncultured_Ruminococcus_sp_ERR1022403.RAST.CDS.2018.
- H2O + two linked disacharide pentapeptide and tetrapeptide murein units (uncrosslinked, middle of chain) <-> D-alanine + two linked disacharide tetrapeptide murein units (uncrosslinked, middle of chain) in the cytosol. murein D,D-carboxypeptidase (murein5p4p) (periplasm), encoded by uncultured_Ruminococcus_sp_ERR1022403.RAST.CDS.4026 or uncultured_Ruminococcus_sp_ERR1022403.RAST.CDS.1105 or uncultured_Ruminococcus_sp_ERR1022403.RAST.CDS.2018 or uncultured_Ruminococcus_sp_ERR1022403.RAST.CDS.1914 or uncultured_Ruminococcus_sp_ERR1022403.RAST.CDS.3391 or uncultured_Ruminococcus_sp_ERR1022403.RAST.CDS.2014 or uncultured_Ruminococcus_sp_ERR1022403.RAST.CDS.5714 or uncultured_Ruminococcus_sp_ERR1022403.RAST.CDS.4830.
- 24 D-alanine + 24 ATP + Stearoyllipoteichoic acid (n=24), linked, unsubstituted -> 24 AMP + 24 H2O + 24 Diphosphate + Stearoyllipoteichoic acid (n=24), linked, D-alanine substituted in the cytosol. Stearoyl-lipoteichoic acid synthesis n=24 unlinked D-alanine substituted, no gene assigned.
- H2O + three disacharide linked murein units (tetrapeptide crosslinked tetrapeptide (A2pm->D-ala) & tetrapeptide corsslinked tetrapepti... <Preview truncated at 128 characters> <-> three disacharide linked murein units (tetrapeptide crosslinked tetrapeptide (A2pm->D-ala), one uncrosslinked tetrapaptide) (mid... <Preview truncated at 128 characters> in the cytosol. murein D,D-endopeptidase (murein4px4px4p) (periplasm), encoded by uncultured_Ruminococcus_sp_ERR1022403.RAST.CDS.2018 or uncultured_Ruminococcus_sp_ERR1022403.RAST.CDS.1105 or uncultured_Ruminococcus_sp_ERR1022403.RAST.CDS.4026 or uncultured_Ruminococcus_sp_ERR1022403.RAST.CDS.3391 or uncultured_Ruminococcus_sp_ERR1022403.RAST.CDS.2014 or uncultured_Ruminococcus_sp_ERR1022403.RAST.CDS.1914 or uncultured_Ruminococcus_sp_ERR1022403.RAST.CDS.4830 or uncultured_Ruminococcus_sp_ERR1022403.RAST.CDS.5714.
- 1,2-Diacyl-sn-glycerol (ditetradecanoyl, n-C14:0) + UDPglucose <-> H+ + Monoglucosyl-1,2 dimyristoylglycerol + UDP in the cytosol. Myristoyl-UDP-glucosyltransferase monoglucosyl, encoded by uncultured_Ruminococcus_sp_ERR1022403.RAST.CDS.2737.
- Monoglucosyl-1,2 dimyristoylglycerol + UDPglucose <-> Diglucosyl-1,2 dimyristoylglycerol + H+ + UDP in the cytosol. Myristoyl-UDP-glucosyltransferase diglucosyl, encoded by uncultured_Ruminococcus_sp_ERR1022403.RAST.CDS.2737.
- D-Glucosamine 1-phosphate <-> D-Glucosamine 6-phosphate in the cytosol. phosphoglucosamine mutase (EC 5.4.2.10), encoded by uncultured_Ruminococcus_sp_ERR1022403.RAST.CDS.326 or uncultured_Ruminococcus_sp_ERR1022403.RAST.CDS.996 or uncultured_Ruminococcus_sp_ERR1022403.RAST.CDS.3174.
- 1,2-Diacyl-sn-glycerol (dihexadecanoyl, n-C16:0) + UDPglucose <-> H+ + Monoglucosyl-1,2 dipalmitoylglycerol + UDP in the cytosol. Palmitoyl-UDP-glucosyltransferase monoglucosyl, encoded by uncultured_Ruminococcus_sp_ERR1022403.RAST.CDS.2737.
- Monoglucosyl-1,2 dipalmitoylglycerol + UDPglucose <-> Diglucosyl-1,2 dipalmitoylglycerol + H+ + UDP in the cytosol. Palmitoyl-UDP-glucosyltransferase diglucosyl, encoded by uncultured_Ruminococcus_sp_ERR1022403.RAST.CDS.2737.
- 1,2-Diacyl-sn-glycerol (dioctadecanoyl, n-C18:0) + UDPglucose -> H+ + Monoglucosyl-1,2 distearoylglycerol + UDP in the cytosol. Stearoyl-UDP-glucosyltransferase monoglucosyl, encoded by uncultured_Ruminococcus_sp_ERR1022403.RAST.CDS.2737.
- Monoglucosyl-1,2 distearoylglycerol + UDPglucose -> Diglucosyl-1,2 distearoylglycerol + H+ + UDP in the cytosol. Stearoyl-UDP-glucosyltransferase diglucosyl, encoded by uncultured_Ruminococcus_sp_ERR1022403.RAST.CDS.2737.
- 24 CDPglycerol + Diglucosyl-1,2 distearoylglycerol <-> 24 CMP + 24 H+ + Stearoyllipoteichoic acid (n=24), linked, unsubstituted in the cytosol. stearoyl-lipoteichoic acid synthesis (n=24), linked, unsubstituted (EC 2.7.8.12), no gene assigned.
- Stearoyllipoteichoic acid (n=24), linked, unsubstituted + 24 UDPglucose <-> 24 H+ + Stearoyllipoteichoic acid (n=24), linked, glucose substituted + 24 UDP in the cytosol. Stearoyl-lipoteichoic acsd synthesis n=24 linked glucose substituted, no gene assigned.
- Stearoyllipoteichoic acid (n=24), linked, unsubstituted + 24 UDP-N-acetyl-alpha-D-glucosamine(2-) <-> 24 H+ + Stearoyllipoteichoic acid (n=24), linked, N-acetyl-D-glucosamine + 24 UDP in the cytosol. stearoyl-lipoteichoic acid synthesis (n=24), linked, N-acetylglucosamine substituted (EC 2.7.8.-), encoded by uncultured_Ruminococcus_sp_ERR1022403.RAST.CDS.239.
- dTDP-4-dehydro-6-deoxy-alpha-D-glucose(2-) -> dTDP-4-dehydro-6-deoxy-L-mannose(2-) in the cytosol. DTDP-4-Dehydrorhamnose 3, 5-Epimerase (EC 5.1.3.13), encoded by uncultured_Ruminococcus_sp_ERR1022403.RAST.CDS.43 or uncultured_Ruminococcus_sp_ERR1022403.RAST.CDS.4657.
- GDP-L-rhamnose + NADP+ <-> GDP-4-oxo-L-rhamnose + H+ + NADPH in the cytosol. dTDP-6-deoxy-L-mannose:NADP+ 4-oxidoreductase, encoded by uncultured_Ruminococcus_sp_ERR1022403.RAST.CDS.44 or uncultured_Ruminococcus_sp_ERR1022403.RAST.CDS.4662.
- Myristoyllipoteichoic acid (n=24), linked, unsubstituted + 24 UDP-N-acetyl-alpha-D-glucosamine(2-) <-> 24 H+ + Myristoyllipoteichoic acid (n=24), linked, N-acetyl-D-glucosamine + 24 UDP in the cytosol. myristoyl-lipoteichoic acid synthesis (n=24), linked, N-acetylglucosamine substituted (EC 2.7.8.-), encoded by uncultured_Ruminococcus_sp_ERR1022403.RAST.CDS.239.
- Palmitoyllipoteichoic acid (n=24), linked, unsubstituted + 24 UDP-N-acetyl-alpha-D-glucosamine(2-) <-> 24 H+ + Palmitoyllipoteichoic acid (n=24), linked, N-acetyl-D-glucosamine + 24 UDP in the cytosol. palmitoyl-lipoteichoic acid synthesis (n=24), linked, N-acetylglucosamine substituted (EC 2.7.8.-), encoded by uncultured_Ruminococcus_sp_ERR1022403.RAST.CDS.239.
- Anteisopentadecanoyllipoteichoic acid (n=24), linked, unsubstituted + 24 UDP-N-acetyl-alpha-D-glucosamine(2-) <-> Anteisopentadecanoyllipoteichoic acid (n=24), linked, N-acetyl-D-glucosamine + 24 H+ + 24 UDP in the cytosol. anteisopentadecanoyl-lipoteichoic acid synthesis (n=24), linked, N-acetylglucosamine substituted (EC 2.7.8.-), encoded by uncultured_Ruminococcus_sp_ERR1022403.RAST.CDS.239.
- Isotetradecanoyllipoteichoic acid (n=24), linked, unsubstituted + 24 UDP-N-acetyl-alpha-D-glucosamine(2-) <-> 24 H+ + Isotetradecanoyllipoteichoic acid (n=24), linked, N-acetyl-D-glucosamine + 24 UDP in the cytosol. isotetradecanoyl-lipoteichoic acid synthesis (n=24), linked, N-acetylglucosamine substituted (EC 2.7.8.-), encoded by uncultured_Ruminococcus_sp_ERR1022403.RAST.CDS.239.
- Isopentadecanoyllipoteichoic acid (n=24), linked, unsubstituted + 24 UDP-N-acetyl-alpha-D-glucosamine(2-) <-> 24 H+ + Isopentadecanoyllipoteichoic acid (n=24), linked, N-acetyl-D-glucosamine + 24 UDP in the cytosol. isopentadecanoyl-lipoteichoic acid synthesis (n=24), linked, N-acetylglucosamine substituted (EC 2.7.8.-), encoded by uncultured_Ruminococcus_sp_ERR1022403.RAST.CDS.239.
- Isohexadecanoyllipoteichoic acid (n=24), linked, unsubstituted + 24 UDP-N-acetyl-alpha-D-glucosamine(2-) <-> 24 H+ + Isohexadecanoyllipoteichoic acid (n=24), linked, N-acetyl-D-glucosamine + 24 UDP in the cytosol. isohexadecanoyl-lipoteichoic acid synthesis (n=24), linked, N-acetylglucosamine substituted (EC 2.7.8.-), encoded by uncultured_Ruminococcus_sp_ERR1022403.RAST.CDS.239.
- D-Alanyl-D-alanine + ATP + UDP-N-acetylmuramoyl-L-alanyl-gamma-D-glutamyl-L-lysine <-> ADP + H+ + phosphate + UDP-N-acetylmuramoyl-L-alanyl-gamma-D-glutamyl-L-lysyl-D-alanyl-D-alanine in the cytosol. UDP-N-acetylmuramoyl-L-alanyl-D-glutamyl-L-lysine:alanyl-D-alanine, encoded by uncultured_Ruminococcus_sp_ERR1022403.RAST.CDS.2931 or uncultured_Ruminococcus_sp_ERR1022403.RAST.CDS.3683.
- H+ + NADPH + UDP-N-acetyl-3-O-(1-carboxyvinyl)-D-glucosamine -> NADP+ + UDP-N-acetylmuramate in the cytosol. UDP-N-acetylenolpyruvoylglucosamine reductase (EC 1.1.1.158), encoded by uncultured_Ruminococcus_sp_ERR1022403.RAST.CDS.3180 or uncultured_Ruminococcus_sp_ERR1022403.RAST.CDS.3696.
- L-alanine + ATP + UDP-N-acetylmuramate -> ADP + H+ + phosphate + UDP-N-acetylmuramoyl-L-alanine in the cytosol. UDP-N-acetylmuramoyl-L-alanine synthetase (EC 6.3.2.8), encoded by uncultured_Ruminococcus_sp_ERR1022403.RAST.CDS.3134 or uncultured_Ruminococcus_sp_ERR1022403.RAST.CDS.3679.
- ATP + D-Glutamate + UDP-N-acetylmuramoyl-L-alanine -> ADP + H+ + phosphate + UDP-N-acetylmuramoyl-L-alanyl-D-glutamate in the cytosol. UDP-N-acetylmuramoyl-L-alanyl-D-glutamate synthetase (EC 6.3.2.9), encoded by uncultured_Ruminococcus_sp_ERR1022403.RAST.CDS.3681 or uncultured_Ruminococcus_sp_ERR1022403.RAST.CDS.3929.
- meso-2,6-Diaminoheptanedioate + ATP + UDP-N-acetylmuramoyl-L-alanyl-D-glutamate -> ADP + H+ + phosphate + UDP-N-acetylmuramoyl-L-alanyl-D-gamma-glutamyl-meso-2,6-diaminopimelate in the cytosol. UDP-N-acetylmuramoyl-L-alanyl-D-glutamyl-meso-2,6-diaminopimelate synthetase (EC 6.3.2.13), encoded by uncultured_Ruminococcus_sp_ERR1022403.RAST.CDS.4921 or uncultured_Ruminococcus_sp_ERR1022403.RAST.CDS.3684.
- D-Alanyl-D-alanine + ATP + UDP-N-acetylmuramoyl-L-alanyl-D-gamma-glutamyl-meso-2,6-diaminopimelate -> ADP + H+ + phosphate + UDP-N-acetylmuramoyl-L-alanyl-D-glutamyl-meso-2,6-diaminopimeloyl-D-alanyl-D-alanine in the cytosol. UDP-N-acetylmuramoyl-L-alanyl-D-glutamyl-meso-2,6-diaminopimeloyl-D-alanyl-D-alanine synthetase (EC 6.3.2.15), encoded by uncultured_Ruminococcus_sp_ERR1022403.RAST.CDS.3683 or uncultured_Ruminococcus_sp_ERR1022403.RAST.CDS.2931.
- H2O + UDP-N-acetylmuramoyl-L-alanyl-D-gamma-glutamyl-meso-2,6-diaminopimelate-D-alanine -> D-alanine + UDP-N-acetylmuramoyl-L-alanyl-D-gamma-glutamyl-meso-2,6-diaminopimelate in the cytosol. UDP-N-acetylmuramoyl-L-alanyl-D-gamma-glutamyl-meso-2,6-diaminopimelate-D-alanine L,D-carboxypeptidase, encoded by uncultured_Ruminococcus_sp_ERR1022403.RAST.CDS.78.
- 2-Octaprenyl-6-methoxy-1,4-benzoquinone + S-Adenosyl-L-methionine -> 2-Octaprenyl-3-methyl-6-methoxy-1,4-benzoquinone + S-Adenosyl-L-homocysteine + H+ in the cytosol. URFGTT (EC 2.1.1.-), encoded by uncultured_Ruminococcus_sp_ERR1022403.RAST.CDS.3482.

Genes: uncultured_Ruminococcus_sp_ERR1022403.RAST.CDS.239, uncultured_Ruminococcus_sp_ERR1022403.RAST.CDS.3289, uncultured_Ruminococcus_sp_ERR1022403.RAST.CDS.5160, uncultured_Ruminococcus_sp_ERR1022403.RAST.CDS.1876, uncultured_Ruminococcus_sp_ERR1022403.RAST.CDS.253, uncultured_Ruminococcus_sp_ERR1022403.RAST.CDS.3319, uncultured_Ruminococcus_sp_ERR1022403.RAST.CDS.3177, uncultured_Ruminococcus_sp_ERR1022403.RAST.CDS.4164, uncultured_Ruminococcus_sp_ERR1022403.RAST.CDS.4653, uncultured_Ruminococcus_sp_ERR1022403.RAST.CDS.3980, uncultured_Ruminococcus_sp_ERR1022403.RAST.CDS.1327, uncultured_Ruminococcus_sp_ERR1022403.RAST.CDS.1457, uncultured_Ruminococcus_sp_ERR1022403.RAST.CDS.2737, uncultured_Ruminococcus_sp_ERR1022403.RAST.CDS.3391, uncultured_Ruminococcus_sp_ERR1022403.RAST.CDS.2014, uncultured_Ruminococcus_sp_ERR1022403.RAST.CDS.1914, uncultured_Ruminococcus_sp_ERR1022403.RAST.CDS.4830, uncultured_Ruminococcus_sp_ERR1022403.RAST.CDS.5714, uncultured_Ruminococcus_sp_ERR1022403.RAST.CDS.4026, uncultured_Ruminococcus_sp_ERR1022403.RAST.CDS.1105, uncultured_Ruminococcus_sp_ERR1022403.RAST.CDS.2018, uncultured_Ruminococcus_sp_ERR1022403.RAST.CDS.601, uncultured_Ruminococcus_sp_ERR1022403.RAST.CDS.1583, uncultured_Ruminococcus_sp_ERR1022403.RAST.CDS.3682, uncultured_Ruminococcus_sp_ERR1022403.RAST.CDS.3928, uncultured_Ruminococcus_sp_ERR1022403.RAST.CDS.1653, uncultured_Ruminococcus_sp_ERR1022403.RAST.CDS.4836, uncultured_Ruminococcus_sp_ERR1022403.RAST.CDS.1581, uncultured_Ruminococcus_sp_ERR1022403.RAST.CDS.2547, uncultured_Ruminococcus_sp_ERR1022403.RAST.CDS.326, uncultured_Ruminococcus_sp_ERR1022403.RAST.CDS.996, uncultured_Ruminococcus_sp_ERR1022403.RAST.CDS.3174, uncultured_Ruminococcus_sp_ERR1022403.RAST.CDS.43, uncultured_Ruminococcus_sp_ERR1022403.RAST.CDS.4657, uncultured_Ruminococcus_sp_ERR1022403.RAST.CDS.44, uncultured_Ruminococcus_sp_ERR1022403.RAST.CDS.4662, uncultured_Ruminococcus_sp_ERR1022403.RAST.CDS.1451, uncultured_Ruminococcus_sp_ERR1022403.RAST.CDS.4659, uncultured_Ruminococcus_sp_ERR1022403.RAST.CDS.2113, uncultured_Ruminococcus_sp_ERR1022403.RAST.CDS.4654, uncultured_Ruminococcus_sp_ERR1022403.RAST.CDS.4921, uncultured_Ruminococcus_sp_ERR1022403.RAST.CDS.3684, uncultured_Ruminococcus_sp_ERR1022403.RAST.CDS.2931, uncultured_Ruminococcus_sp_ERR1022403.RAST.CDS.3683, uncultured_Ruminococcus_sp_ERR1022403.RAST.CDS.4144, uncultured_Ruminococcus_sp_ERR1022403.RAST.CDS.3680, uncultured_Ruminococcus_sp_ERR1022403.RAST.CDS.3681, uncultured_Ruminococcus_sp_ERR1022403.RAST.CDS.3929, uncultured_Ruminococcus_sp_ERR1022403.RAST.CDS.3134, uncultured_Ruminococcus_sp_ERR1022403.RAST.CDS.3679, uncultured_Ruminococcus_sp_ERR1022403.RAST.CDS.3180, uncultured_Ruminococcus_sp_ERR1022403.RAST.CDS.3696, uncultured_Ruminococcus_sp_ERR1022403.RAST.CDS.4249, uncultured_Ruminococcus_sp_ERR1022403.RAST.CDS.3379, uncultured_Ruminococcus_sp_ERR1022403.RAST.CDS.1197, uncultured_Ruminococcus_sp_ERR1022403.RAST.CDS.1387, uncultured_Ruminococcus_sp_ERR1022403.RAST.CDS.78, uncultured_Ruminococcus_sp_ERR1022403.RAST.CDS.3482